Clusters of the STRING functional association network
Organism: Pseudomonas jinjuensis

Mixed, incl. O-Antigen nucleotide sugar biosynthesis, and Alpha-D-phosphohexomutase, C-terminal: SDN07837.1 (Glycosyl transferases group 1); SDN07864.1 (Glycosyltransferase involved in cell wall bisynthesis); SDN07892.1 (Glycosyltransferase involved in cell wall bisynthesis); SDN07914.1 (Hypothetical protein); SDN08053.1 (Nucleoside-diphosphate-sugar epimerase); SDN08083.1 (Fuc2NAc and GlcNAc transferase); SDN08115.1 (NDP-sugar epimerase, includes UDP-GlcNAc-inverting 4,6-dehydratase Fla); SDN37680.1 (Polysaccharide export outer membrane protein); SDN37707.1 (Putative colanic acid biosysnthesis UDP-glucose lipid carrier transfer); SDN37735.1 (Mannose-1-phosphate guanylyltransferase); SDN37926.1 (Tyrosine-protein kinase Etk/Wzc); glmS (Glucosamine--fructose-6-phosphate aminotransferase (isomerizing)); glmM (Phosphoglucosamine mutase); SDO19209.1 (Mannose-1-phosphate guanylyltransferase / mannose-6-phosphate isomeras); glmU (Glucosamine-1-phosphate N-acetyltransferase); SDO70219.1 (UDP-glucose pyrophosphorylase); SDO75140.1 (ATP-binding protein involved in chromosome partitioning); SDP14238.1 (Phosphomannomutase / phosphoglucomutase)
Mixed, incl. O antigen metabolic process, and AAA domain: SDN07837.1 (Glycosyl transferases group 1); SDN07864.1 (Glycosyltransferase involved in cell wall bisynthesis); SDN07892.1 (Glycosyltransferase involved in cell wall bisynthesis); SDN07914.1 (Hypothetical protein); SDN08053.1 (Nucleoside-diphosphate-sugar epimerase); SDN08083.1 (Fuc2NAc and GlcNAc transferase); SDN08115.1 (NDP-sugar epimerase, includes UDP-GlcNAc-inverting 4,6-dehydratase Fla); SDN37680.1 (Polysaccharide export outer membrane protein); SDN37707.1 (Putative colanic acid biosysnthesis UDP-glucose lipid carrier transfer); SDN37735.1 (Mannose-1-phosphate guanylyltransferase); SDN37926.1 (Tyrosine-protein kinase Etk/Wzc); SDO75140.1 (ATP-binding protein involved in chromosome partitioning)
Mixed, incl. Sulfotransferase family, and Glycosyl transferase family 4: SDN07837.1 (Glycosyl transferases group 1); SDN07864.1 (Glycosyltransferase involved in cell wall bisynthesis); SDN07892.1 (Glycosyltransferase involved in cell wall bisynthesis); SDN07914.1 (Hypothetical protein); SDN08053.1 (Nucleoside-diphosphate-sugar epimerase); SDN08083.1 (Fuc2NAc and GlcNAc transferase)
Mixed, incl. Peptidyl-tyrosine modification, and Mannose-phosphate guanylyltransferase activity: SDN08115.1 (NDP-sugar epimerase, includes UDP-GlcNAc-inverting 4,6-dehydratase Fla); SDN37680.1 (Polysaccharide export outer membrane protein); SDN37707.1 (Putative colanic acid biosysnthesis UDP-glucose lipid carrier transfer); SDN37735.1 (Mannose-1-phosphate guanylyltransferase); SDN37926.1 (Tyrosine-protein kinase Etk/Wzc)
Alpha-D-phosphohexomutase, C-terminal, and Nucleotidyl transferase: glmS (Glucosamine--fructose-6-phosphate aminotransferase (isomerizing)); glmM (Phosphoglucosamine mutase); SDO19209.1 (Mannose-1-phosphate guanylyltransferase / mannose-6-phosphate isomeras); glmU (Glucosamine-1-phosphate N-acetyltransferase); SDO70219.1 (UDP-glucose pyrophosphorylase); SDP14238.1 (Phosphomannomutase / phosphoglucomutase)
dTDP-rhamnose metabolic process: SDO51796.1 (dTDP-glucose 4,6-dehydratase); SDO51825.1 (dTDP-4-dehydrorhamnose reductase); SDO51854.1 (Glucose-1-phosphate thymidylyltransferase); SDO51882.1 (dTDP-4-dehydrorhamnose 3,5-epimerase); SDO88645.1 (dTDP-4-dehydrorhamnose reductase); SDO88670.1 (UDP-glucose 4-epimerase)
Mixed, incl. O antigen metabolic process, and GDP-mannose metabolic process: SDO51377.1 (Mannose-1-phosphate guanylyltransferase); SDO51403.1 (Lipopolysaccharide transport system permease protein); SDO51435.1 (Lipopolysaccharide transport system ATP-binding protein); SDO51472.1 (O-antigen chain-terminating methyltransferase); SDO51508.1 (Glycosyltransferase involved in cell wall bisynthesis); SDO51538.1 (Glycosyltransferase involved in cell wall bisynthesis); SDO51567.1 (Methyltransferase domain-containing protein); SDO51599.1 (Hypothetical protein); SDO51629.1 (Hypothetical protein); SDO51652.1 (UDPglucose 6-dehydrogenase); gmd (GDPmannose 4,6-dehydratase); SDO51712.1 (Nucleoside-diphosphate-sugar epimerase); SDO51743.1 (Alpha-1,3-rhamnosyl/mannosyltransferase); SDO51771.1 (Rhamnosyl/mannosyltransferase)
Mixed, incl. O antigen metabolic process, and Methionine biosynthesis protein MetW: SDO51403.1 (Lipopolysaccharide transport system permease protein); SDO51435.1 (Lipopolysaccharide transport system ATP-binding protein); SDO51472.1 (O-antigen chain-terminating methyltransferase); SDO51508.1 (Glycosyltransferase involved in cell wall bisynthesis); SDO51538.1 (Glycosyltransferase involved in cell wall bisynthesis); SDO51567.1 (Methyltransferase domain-containing protein); SDO51599.1 (Hypothetical protein)
NADP+ binding, and Glycosyltransferase Family 4: SDO51377.1 (Mannose-1-phosphate guanylyltransferase); gmd (GDPmannose 4,6-dehydratase); SDO51712.1 (Nucleoside-diphosphate-sugar epimerase); SDO51743.1 (Alpha-1,3-rhamnosyl/mannosyltransferase); SDO51771.1 (Rhamnosyl/mannosyltransferase)
Mixed, incl. Sulfotransferase family, and Hexose catabolic process: SDN07658.1 (Hypothetical protein); SDN07687.1 (UDP-glucose 4-epimerase); SDN07715.1 (Glycosyltransferase involved in cell wall bisynthesis); SDN07774.1 (Sulfotransferase family protein); SDN07803.1 (Glycosyl transferase family 2)
Starch and sucrose metabolism, and Peptidase S33: SDN37758.1 (Glycosyltransferase involved in cell wall bisynthesis); SDN37780.1 (Glycosyl transferases group 1); SDN37831.1 (CDP-glycerol glycerophosphotransferase, TagB/SpsB family); SDN37854.1 (Polysaccharide transporter, PST family); SDN62395.1 (Starch phosphorylase); SDN62430.1 (Maltose alpha-D-glucosyltransferase/ alpha-amylase); glgB (1,4-alpha-glucan branching enzyme); SDN62904.1 (Glycogen operon protein); SDN62968.1 ((1->4)-alpha-D-glucan 1-alpha-D-glucosylmutase); SDN63000.1 (4-alpha-glucanotransferase); SDN63032.1 (Maltooligosyltrehalose trehalohydrolase); glgA (Starch synthase); SDO74207.1 (Hypothetical protein); SDP23289.1 (Trehalose 6-phosphate phosphatase); SDP23323.1 (Glucoamylase (glucan-1,4-alpha-glucosidase), GH15 family); SDP23347.1 (Trehalose 6-phosphate synthase)
Starch and sucrose metabolism: SDN62395.1 (Starch phosphorylase); SDN62430.1 (Maltose alpha-D-glucosyltransferase/ alpha-amylase); glgB (1,4-alpha-glucan branching enzyme); SDN62904.1 (Glycogen operon protein); SDN62968.1 ((1->4)-alpha-D-glucan 1-alpha-D-glucosylmutase); SDN63000.1 (4-alpha-glucanotransferase); SDN63032.1 (Maltooligosyltrehalose trehalohydrolase); glgA (Starch synthase); SDP23289.1 (Trehalose 6-phosphate phosphatase); SDP23323.1 (Glucoamylase (glucan-1,4-alpha-glucosidase), GH15 family); SDP23347.1 (Trehalose 6-phosphate synthase)
Alpha amylase, catalytic domain, and Glycogen biosynthesis: SDN62904.1 (Glycogen operon protein); SDN62968.1 ((1->4)-alpha-D-glucan 1-alpha-D-glucosylmutase); SDN63000.1 (4-alpha-glucanotransferase); SDN63032.1 (Maltooligosyltrehalose trehalohydrolase); glgA (Starch synthase)
Mostly uncharacterized, incl. ATP-grasp domain, and Steroid dehydrogenase activity: SDN66987.1 (L-amino acid N-acyltransferase YncA); SDO02095.1 (Transcriptional regulator, IclR family); SDO02120.1 (Hypothetical protein); SDO02149.1 (Acetyl-CoA acetyltransferase); SDO02175.1 (Acyl-CoA synthetase (NDP forming)); SDO02200.1 (Acyl dehydratase); SDO02227.1 (MFS transporter, AAHS family, cis,cis-muconate transporter); SDO02257.1 (Uncharacterized domain 1-containing protein); SDO02284.1 (Acyl-CoA dehydrogenase); SDO02322.1 (Enoyl-CoA hydratase/carnithine racemase); SDO02351.1 (Hypothetical protein); SDO02379.1 (NAD(P)-dependent dehydrogenase, short-chain alcohol dehydrogenase fami); SDO02408.1 (Outer membrane porin, OprD family); SDO02437.1 (Transcriptional regulator, TetR family); SDO02471.1 (Putative acyl-CoA dehydrogenase)
Peptidase S33, and Glycosyl transferases group 1: SDN37758.1 (Glycosyltransferase involved in cell wall bisynthesis); SDN37780.1 (Glycosyl transferases group 1); SDN37831.1 (CDP-glycerol glycerophosphotransferase, TagB/SpsB family); SDN37854.1 (Polysaccharide transporter, PST family); SDO74207.1 (Hypothetical protein)
Mixed, incl. Steroid dehydrogenase activity, and Sterol catabolic process: SDO02095.1 (Transcriptional regulator, IclR family); SDO02120.1 (Hypothetical protein); SDO02149.1 (Acetyl-CoA acetyltransferase); SDO02200.1 (Acyl dehydratase); SDO02227.1 (MFS transporter, AAHS family, cis,cis-muconate transporter); SDO02257.1 (Uncharacterized domain 1-containing protein); SDO02284.1 (Acyl-CoA dehydrogenase); SDO02322.1 (Enoyl-CoA hydratase/carnithine racemase); SDO02351.1 (Hypothetical protein); SDO02379.1 (NAD(P)-dependent dehydrogenase, short-chain alcohol dehydrogenase fami)
Mixed, incl. Fido domain, and Regulation of superoxide dismutase activity: SDN47712.1 (Predicted transcriptional regulator, contains HTH domain); SDN51486.1 (Fic family protein); SDN81223.1 (Predicted DNA-binding transcriptional regulator YafY, contains an HTH ); recG (ATP-dependent DNA helicase RecG); SDP13773.1 (LysR family transcriptional regulator, hydrogen peroxide-inducible gen); SDP13798.1 (Nucleoside-diphosphate-sugar epimerase)
Mixed, incl. Steroid dehydrogenase activity, and 3-hydroxyacyl-[acyl-carrier-protein] dehydratase activity: SDO02200.1 (Acyl dehydratase); SDO02284.1 (Acyl-CoA dehydrogenase); SDO02322.1 (Enoyl-CoA hydratase/carnithine racemase); SDO02351.1 (Hypothetical protein); SDO02379.1 (NAD(P)-dependent dehydrogenase, short-chain alcohol dehydrogenase fami)
Mixed, incl. Lipopolysaccharide biosynthesis, and Membrane organization: lpxL (KDO2-lipid IV(A) lauroyltransferase); ruvC (Holliday junction endonuclease RuvC); ruvA (Holliday junction DNA helicase subunit RuvA); ruvB (Holliday junction DNA helicase subunit RuvB); SDN28930.1 (4-hydroxybenzoyl-CoA thioesterase); tolQ (Cell division and transport-associated protein TolQ); tolR (Biopolymer transport protein TolR); tolB (TolB protein); pal (Peptidoglycan-associated lipoprotein); cpoB (Tol-pal system protein YbgF); queE (7-carboxy-7-deazaguanine synthase); queC (preQ(0) biosynthesis protein QueC); SDN29446.1 (Outer membrane protein assembly factor BamC); hldD (ADP-L-glycero-D-manno-heptose 6-epimerase); bamA (Outer membrane protein insertion porin family); lpxD (UDP-3-O-[3-hydroxymyristoyl] glucosamine N-acyltransferase); lpxA (acyl-[acyl-carrier-protein]--UDP-N- acetylglucosamine O-acyltransferas); lpxB (lipid-A-disaccharide synthase); kdsA (2-dehydro-3-deoxyphosphooctonate aldolase (KDO 8-P synthase)); ftsB (Cell division protein FtsB); SDN28743.1 (Putative regulatory protein, FmdB family); SDN28802.1 (DNA-binding regulatory protein, YebC/PmpR family); SDN55247.1 (KDO2-lipid IV(A) lauroyltransferase); SDN55364.1 (D-glycero-D-manno-heptose 1,7-bisphosphate phosphatase); queF (7-cyano-7-deazaguanine reductase); SDN78194.1 (OmpA family protein); bamE (Outer membrane protein assembly factor BamE); lptE (LPS-assembly lipoprotein); SDO14658.1 (phospholipid/cholesterol/gamma-HCH transport system permease protein); SDO14682.1 (phospholipid/cholesterol/gamma-HCH transport system ATP-binding protei); SDO14707.1 (phospholipid/cholesterol/gamma-HCH transport system substrate-binding ); SDO14733.1 (Cholesterol transport system auxiliary component); surA (Peptidyl-prolyl cis-trans isomerase SurA); lptD (LPS-assembly protein); SDO42157.1 (6-pyruvoyltetrahydropterin/6- carboxytetrahydropterin synthase); bamD (Outer membrane protein assembly factor BamD); hldE (D-beta-D-heptose 7-phosphate kinase / D-beta-D-heptose 1-phosphate ade); SDO86274.1 (3-deoxy-D-manno-octulosonic-acid transferase); SDO85573.1 (Heptosyltransferase-2); SDO85599.1 (Heptosyltransferase-1); queG (Epoxyqueuosine reductase); lpxC (UDP-3-O-[3-hydroxymyristoyl] N-acetylglucosamine deacetylase); gmhA (Phosphoheptose isomerase); SDP18345.1 (Lipopolysaccharide export system ATP-binding protein); lptA (Lipopolysaccharide export system protein LptA); lptC (Lipopolysaccharide export system protein LptC); SDP18413.1 (3-deoxy-D-manno-octulosonate 8-phosphate phosphatase (KDO 8-P phosphat); SDP18438.1 (Arabinose-5-phosphate isomerase); SDP18457.1 (phospholipid/cholesterol/gamma-HCH transport system ATP-binding protei); SDP18486.1 (phospholipid/cholesterol/gamma-HCH transport system permease protein); SDP18574.1 (phospholipid/cholesterol/gamma-HCH transport system substrate-binding ); SDP18603.1 (Phospholipid transport system substrate-binding protein); SDP18630.1 (Phospholipid transport system transporter-binding protein); bamB (Outer membrane protein assembly factor BamB); tgt (tRNA-guanine transglycosylase); queA (S-adenosylmethionine:tRNA ribosyltransferase-isomerase); SDP21836.1 (Lipopolysaccharide export system permease protein); SDP21860.1 (Lipopolysaccharide export system permease protein); kdsB (3-deoxy-manno-octulosonate cytidylyltransferase (CMP-KDO synthetase)); lpxK (lipid-A-disaccharide kinase)
Lipopolysaccharide biosynthesis, and Membrane organization: lpxL (KDO2-lipid IV(A) lauroyltransferase); SDN29446.1 (Outer membrane protein assembly factor BamC); hldD (ADP-L-glycero-D-manno-heptose 6-epimerase); bamA (Outer membrane protein insertion porin family); lpxD (UDP-3-O-[3-hydroxymyristoyl] glucosamine N-acyltransferase); lpxA (acyl-[acyl-carrier-protein]--UDP-N- acetylglucosamine O-acyltransferas); lpxB (lipid-A-disaccharide synthase); kdsA (2-dehydro-3-deoxyphosphooctonate aldolase (KDO 8-P synthase)); ftsB (Cell division protein FtsB); SDN55247.1 (KDO2-lipid IV(A) lauroyltransferase); SDN55364.1 (D-glycero-D-manno-heptose 1,7-bisphosphate phosphatase); SDN78194.1 (OmpA family protein); bamE (Outer membrane protein assembly factor BamE); lptE (LPS-assembly lipoprotein); SDO14658.1 (phospholipid/cholesterol/gamma-HCH transport system permease protein); SDO14682.1 (phospholipid/cholesterol/gamma-HCH transport system ATP-binding protei); SDO14707.1 (phospholipid/cholesterol/gamma-HCH transport system substrate-binding ); SDO14733.1 (Cholesterol transport system auxiliary component); surA (Peptidyl-prolyl cis-trans isomerase SurA); lptD (LPS-assembly protein); bamD (Outer membrane protein assembly factor BamD); hldE (D-beta-D-heptose 7-phosphate kinase / D-beta-D-heptose 1-phosphate ade); SDO86274.1 (3-deoxy-D-manno-octulosonic-acid transferase); SDO85573.1 (Heptosyltransferase-2); SDO85599.1 (Heptosyltransferase-1); lpxC (UDP-3-O-[3-hydroxymyristoyl] N-acetylglucosamine deacetylase); gmhA (Phosphoheptose isomerase); SDP18345.1 (Lipopolysaccharide export system ATP-binding protein); lptA (Lipopolysaccharide export system protein LptA); lptC (Lipopolysaccharide export system protein LptC); SDP18413.1 (3-deoxy-D-manno-octulosonate 8-phosphate phosphatase (KDO 8-P phosphat); SDP18438.1 (Arabinose-5-phosphate isomerase); SDP18457.1 (phospholipid/cholesterol/gamma-HCH transport system ATP-binding protei); SDP18486.1 (phospholipid/cholesterol/gamma-HCH transport system permease protein); SDP18574.1 (phospholipid/cholesterol/gamma-HCH transport system substrate-binding ); SDP18603.1 (Phospholipid transport system substrate-binding protein); SDP18630.1 (Phospholipid transport system transporter-binding protein); bamB (Outer membrane protein assembly factor BamB); SDP21836.1 (Lipopolysaccharide export system permease protein); SDP21860.1 (Lipopolysaccharide export system permease protein); kdsB (3-deoxy-manno-octulosonate cytidylyltransferase (CMP-KDO synthetase)); lpxK (lipid-A-disaccharide kinase)
Membrane organization, and Phospholipid transporter activity: SDN29446.1 (Outer membrane protein assembly factor BamC); bamA (Outer membrane protein insertion porin family); ftsB (Cell division protein FtsB); SDN78194.1 (OmpA family protein); bamE (Outer membrane protein assembly factor BamE); lptE (LPS-assembly lipoprotein); SDO14658.1 (phospholipid/cholesterol/gamma-HCH transport system permease protein); SDO14682.1 (phospholipid/cholesterol/gamma-HCH transport system ATP-binding protei); SDO14707.1 (phospholipid/cholesterol/gamma-HCH transport system substrate-binding ); SDO14733.1 (Cholesterol transport system auxiliary component); surA (Peptidyl-prolyl cis-trans isomerase SurA); lptD (LPS-assembly protein); bamD (Outer membrane protein assembly factor BamD); SDP18345.1 (Lipopolysaccharide export system ATP-binding protein); lptA (Lipopolysaccharide export system protein LptA); lptC (Lipopolysaccharide export system protein LptC); SDP18457.1 (phospholipid/cholesterol/gamma-HCH transport system ATP-binding protei); SDP18486.1 (phospholipid/cholesterol/gamma-HCH transport system permease protein); SDP18574.1 (phospholipid/cholesterol/gamma-HCH transport system substrate-binding ); SDP18603.1 (Phospholipid transport system substrate-binding protein); SDP18630.1 (Phospholipid transport system transporter-binding protein); bamB (Outer membrane protein assembly factor BamB); SDP21836.1 (Lipopolysaccharide export system permease protein); SDP21860.1 (Lipopolysaccharide export system permease protein)
Membrane assembly, and Permease LptG/LptF-related: SDN29446.1 (Outer membrane protein assembly factor BamC); bamA (Outer membrane protein insertion porin family); ftsB (Cell division protein FtsB); SDN78194.1 (OmpA family protein); bamE (Outer membrane protein assembly factor BamE); lptE (LPS-assembly lipoprotein); surA (Peptidyl-prolyl cis-trans isomerase SurA); lptD (LPS-assembly protein); bamD (Outer membrane protein assembly factor BamD); SDP18345.1 (Lipopolysaccharide export system ATP-binding protein); lptA (Lipopolysaccharide export system protein LptA); lptC (Lipopolysaccharide export system protein LptC); bamB (Outer membrane protein assembly factor BamB); SDP21836.1 (Lipopolysaccharide export system permease protein); SDP21860.1 (Lipopolysaccharide export system permease protein)
Protein insertion into membrane: SDN29446.1 (Outer membrane protein assembly factor BamC); bamA (Outer membrane protein insertion porin family); bamE (Outer membrane protein assembly factor BamE); bamD (Outer membrane protein assembly factor BamD); bamB (Outer membrane protein assembly factor BamB)
Glycolipid transport, and Permease LptG/LptF-related: SDP18345.1 (Lipopolysaccharide export system ATP-binding protein); lptA (Lipopolysaccharide export system protein LptA); lptC (Lipopolysaccharide export system protein LptC); SDP21836.1 (Lipopolysaccharide export system permease protein); SDP21860.1 (Lipopolysaccharide export system permease protein)
Phospholipid transporter activity, and Intermembrane phospholipid transfer: SDP18457.1 (phospholipid/cholesterol/gamma-HCH transport system ATP-binding protei); SDP18486.1 (phospholipid/cholesterol/gamma-HCH transport system permease protein); SDP18574.1 (phospholipid/cholesterol/gamma-HCH transport system substrate-binding ); SDP18603.1 (Phospholipid transport system substrate-binding protein); SDP18630.1 (Phospholipid transport system transporter-binding protein)
Lipopolysaccharide biosynthesis: lpxL (KDO2-lipid IV(A) lauroyltransferase); hldD (ADP-L-glycero-D-manno-heptose 6-epimerase); lpxD (UDP-3-O-[3-hydroxymyristoyl] glucosamine N-acyltransferase); lpxA (acyl-[acyl-carrier-protein]--UDP-N- acetylglucosamine O-acyltransferas); lpxB (lipid-A-disaccharide synthase); kdsA (2-dehydro-3-deoxyphosphooctonate aldolase (KDO 8-P synthase)); SDN55247.1 (KDO2-lipid IV(A) lauroyltransferase); SDN55364.1 (D-glycero-D-manno-heptose 1,7-bisphosphate phosphatase); hldE (D-beta-D-heptose 7-phosphate kinase / D-beta-D-heptose 1-phosphate ade); SDO86274.1 (3-deoxy-D-manno-octulosonic-acid transferase); SDO85573.1 (Heptosyltransferase-2); SDO85599.1 (Heptosyltransferase-1); lpxC (UDP-3-O-[3-hydroxymyristoyl] N-acetylglucosamine deacetylase); gmhA (Phosphoheptose isomerase); SDP18413.1 (3-deoxy-D-manno-octulosonate 8-phosphate phosphatase (KDO 8-P phosphat); SDP18438.1 (Arabinose-5-phosphate isomerase); kdsB (3-deoxy-manno-octulosonate cytidylyltransferase (CMP-KDO synthetase)); lpxK (lipid-A-disaccharide kinase)
Lipid A biosynthetic process, and Lipopolysaccharide biosynthesis: lpxL (KDO2-lipid IV(A) lauroyltransferase); lpxD (UDP-3-O-[3-hydroxymyristoyl] glucosamine N-acyltransferase); lpxA (acyl-[acyl-carrier-protein]--UDP-N- acetylglucosamine O-acyltransferas); lpxB (lipid-A-disaccharide synthase); kdsA (2-dehydro-3-deoxyphosphooctonate aldolase (KDO 8-P synthase)); SDN55247.1 (KDO2-lipid IV(A) lauroyltransferase); SDO86274.1 (3-deoxy-D-manno-octulosonic-acid transferase); lpxC (UDP-3-O-[3-hydroxymyristoyl] N-acetylglucosamine deacetylase); SDP18413.1 (3-deoxy-D-manno-octulosonate 8-phosphate phosphatase (KDO 8-P phosphat); SDP18438.1 (Arabinose-5-phosphate isomerase); kdsB (3-deoxy-manno-octulosonate cytidylyltransferase (CMP-KDO synthetase)); lpxK (lipid-A-disaccharide kinase)
Lipid A biosynthesis, and Glycosyl transferases group 1: lpxD (UDP-3-O-[3-hydroxymyristoyl] glucosamine N-acyltransferase); lpxA (acyl-[acyl-carrier-protein]--UDP-N- acetylglucosamine O-acyltransferas); lpxB (lipid-A-disaccharide synthase); SDO86274.1 (3-deoxy-D-manno-octulosonic-acid transferase); lpxC (UDP-3-O-[3-hydroxymyristoyl] N-acetylglucosamine deacetylase); kdsB (3-deoxy-manno-octulosonate cytidylyltransferase (CMP-KDO synthetase)); lpxK (lipid-A-disaccharide kinase)
Glycosyl transferase, family 9, and ADP-L-glycero-beta-D-manno-heptose metabolic process: SDN55364.1 (D-glycero-D-manno-heptose 1,7-bisphosphate phosphatase); hldE (D-beta-D-heptose 7-phosphate kinase / D-beta-D-heptose 1-phosphate ade); SDO85573.1 (Heptosyltransferase-2); SDO85599.1 (Heptosyltransferase-1); gmhA (Phosphoheptose isomerase)
Mixed, incl. Queuosine biosynthesis, and Holliday junction resolvase complex: ruvC (Holliday junction endonuclease RuvC); ruvA (Holliday junction DNA helicase subunit RuvA); ruvB (Holliday junction DNA helicase subunit RuvB); SDN28930.1 (4-hydroxybenzoyl-CoA thioesterase); tolQ (Cell division and transport-associated protein TolQ); tolR (Biopolymer transport protein TolR); tolB (TolB protein); pal (Peptidoglycan-associated lipoprotein); cpoB (Tol-pal system protein YbgF); queE (7-carboxy-7-deazaguanine synthase); queC (preQ(0) biosynthesis protein QueC); SDN28743.1 (Putative regulatory protein, FmdB family); SDN28802.1 (DNA-binding regulatory protein, YebC/PmpR family); queF (7-cyano-7-deazaguanine reductase); SDO42157.1 (6-pyruvoyltetrahydropterin/6- carboxytetrahydropterin synthase); queG (Epoxyqueuosine reductase); tgt (tRNA-guanine transglycosylase); queA (S-adenosylmethionine:tRNA ribosyltransferase-isomerase)
Mixed, incl. Holliday junction resolvase complex, and Protein import: ruvC (Holliday junction endonuclease RuvC); ruvA (Holliday junction DNA helicase subunit RuvA); ruvB (Holliday junction DNA helicase subunit RuvB); SDN28930.1 (4-hydroxybenzoyl-CoA thioesterase); tolQ (Cell division and transport-associated protein TolQ); tolR (Biopolymer transport protein TolR); tolB (TolB protein); pal (Peptidoglycan-associated lipoprotein); cpoB (Tol-pal system protein YbgF); SDN28802.1 (DNA-binding regulatory protein, YebC/PmpR family)
Protein import, and Outer membrane lipoprotein BamD-like: tolQ (Cell division and transport-associated protein TolQ); tolR (Biopolymer transport protein TolR); tolB (TolB protein); pal (Peptidoglycan-associated lipoprotein); cpoB (Tol-pal system protein YbgF)
Queuosine biosynthesis: queE (7-carboxy-7-deazaguanine synthase); queC (preQ(0) biosynthesis protein QueC); queF (7-cyano-7-deazaguanine reductase); SDO42157.1 (6-pyruvoyltetrahydropterin/6- carboxytetrahydropterin synthase); queG (Epoxyqueuosine reductase); tgt (tRNA-guanine transglycosylase); queA (S-adenosylmethionine:tRNA ribosyltransferase-isomerase)
Mixed, incl. Nucleotide transport, and Biosynthesis of ansamycins: SDO33302.1 (Endonuclease YncB, thermonuclease family); SDO33335.1 (Putative Zn-dependent protease); msbA (ATP-binding cassette, subfamily B, MsbA); SDO86011.1 (Mig-14 protein); SDO86092.1 (Peptidoglycan/LPS O-acetylase OafA/YrhL, contains acyltransferase and )
Mixed, incl. Nucleotide transport, and Lipid phosphatase activity: uppP (Undecaprenyl-diphosphatase); SDN14839.1 (Uncharacterized membrane protein YsdA, DUF1294 family); SDO73871.1 (Membrane protein YqaA, SNARE-associated domain); SDO98503.1 (methylated-DNA-protein-cysteine methyltransferase related protein); SDO98540.1 (MFS transporter, PAT family, beta-lactamase induction signal transduce)
